DNA replication - Lactobacillus paragasseri
KEGG pathway lpw03030
Organism: Lactobacillus paragasseri (Prokaryotes > Bacteria > Bacilli > Lactobacillus)
Genes are placed on KEGG's reference pathway by orthology. The organism may not use every step.
Class: Genetic Information Processing > Replication and repair

Genes
- LpgJCM5343_15720: 3'-5' exonuclease [K02342; EC 2.7.7.7]
- dnaQ (LpgJCM5343_12930): DNA polymerase III subunit epsilon [K02342; EC 2.7.7.7]
- dnaE (LpgJCM5343_10900): DNA polymerase III subunit alpha [K02337; EC 2.7.7.7]
- polC (LpgJCM5343_07630): DNA polymerase III alpha subunit [K03763; EC 2.7.7.7]
- dnaX (LpgJCM5343_03680): DNA polymerase III subunit gamma/tau [K02343; EC 2.7.7.7]
- holB (LpgJCM5343_03740): DNA polymerase III subunit delta' [K02341; EC 2.7.7.7]
- holA (LpgJCM5343_11740): DNA polymerase III subunit delta [K02340; EC 2.7.7.7]
- dnaN (LpgJCM5343_00020): DNA polymerase III subunit beta [K02338; EC 2.7.7.7]
- dnaB (LpgJCM5343_00130): replicative DNA helicase [K02314; EC 5.6.2.3]
- dnaG (LpgJCM5343_08290): DNA primase [K02316; EC 2.7.7.101]
- ssb (LpgJCM5343_00080): single-stranded DNA-binding protein [K03111]
- LpgJCM5343_00950: ribonuclease HI [K03469; EC 3.1.26.4]
- rnhB (LpgJCM5343_10610): ribonuclease HII [K03470; EC 3.1.26.4]
- polA (LpgJCM5343_14190): DNA polymerase I [K02335; EC 2.7.7.7]
- lig (LpgJCM5343_15000): DNA ligase [K01972; EC 6.5.1.2]
